Heme biosynthesis in Phytohabitans flavus NBRC 107702

Genome GCF_011764545.1 (Actinomycetota); 10 of 14 orthologous groups present.

- GlnS, Glutamyl-tRNA synthetase (COG0008; EC 6.1.1.17): Pflav_RS25660 (WP_269474539.1, 469 aa)
  tRNA(Glu) + L-glutamate + ATP = L-glutamyl-tRNA(Glu) + AMP + diphosphate
- HemA, Glutamyl-tRNA reductase (COG0373; EC 1.2.1.70): Pflav_RS30945 (WP_173040284.1, 450 aa)
  (S)-4-amino-5-oxopentanoate + tRNA(Glu) + NADP(+) = L-glutamyl-tRNA(Glu) + NADPH + H(+)
- HemL, Glutamate-1-semialdehyde aminotransferase (COG0001; EC 5.4.3.8): Pflav_RS11110 (WP_173035969.1, 450 aa), Pflav_RS20700 (WP_173037618.1, 425 aa), Pflav_RS34890 (WP_173040977.1, 433 aa)
  (S)-4-amino-5-oxopentanoate = 5-aminolevulinate
- HemB, Delta-aminolevulinic acid dehydratase (porphobilinogen synthase) (COG0113; EC 4.2.1.24): Pflav_RS30930 (WP_173040279.1, 329 aa)
  2 5-aminolevulinate = porphobilinogen + 2 H2O + H(+)
- HemC, Porphobilinogen deaminase (COG0181; EC 2.5.1.61): Pflav_RS30940 (WP_173040282.1, 310 aa)
  4 porphobilinogen + H2O = hydroxymethylbilane + 4 NH4(+)
- HemD, Uroporphyrinogen-III synthase (COG1587; EC 4.2.1.75): Pflav_RS30935 (WP_173040281.1, 526 aa), Pflav_RS36970 (WP_173041279.1, 362 aa)
  hydroxymethylbilane = uroporphyrinogen III + H2O
- HemE, Uroporphyrinogen-III decarboxylase (COG0407; EC 4.1.1.37): Pflav_RS41870 (WP_173042000.1, 356 aa)
  uroporphyrinogen III + 4 H(+) = coproporphyrinogen III + 4 CO2
- HemN, Coproporphyrinogen III oxidase, SAM-dependent (COG0635; EC 1.3.98.3): Pflav_RS27235 (WP_173039275.1, 399 aa)
  coproporphyrinogen III + 2 S-adenosyl-L-methionine = protoporphyrinogen IX + 2 5'-deoxyadenosine + 2 L-methionine + 2 CO2
- HemH, Protoheme ferro-lyase (ferrochelatase) (COG0276; EC 4.99.1.1): Pflav_RS23055 (WP_173038120.1, 339 aa)
- CysG2, Siroheme synthase (precorrin-2 oxidase/ferrochelatase domain) (COG1648; EC 1.3.1.76): Pflav_RS39445 (WP_173041646.1, 413 aa)
  precorrin-2 + NAD(+) = sirohydrochlorin + NADH + 2 H(+)
Not found in this genome: HemF (COG0408), FldA (COG0716), HemY (COG1232), HemJ (COG1981)
